Oxidative phosphorylation in Halomonas caseinilytica

Class: Energy metabolism. Proteins placed by automatic annotation (unreviewed entries).

Member: cytochrome-c oxidase (EC 7.1.1.9). Genes: SAMN05192556_101575 (A0A1M6P035), SAMN05192556_102378 (A0A1M6RPW4)
  4 Fe(II)-[cytochrome c] + O2 + 8 H(+)(in) = 4 Fe(III)-[cytochrome c] + 2 H2O + 4 H(+)(out) [RHEA:11436]
Other members. Genes: SAMN05192556_102375 (A0A1M6RPD6)
